EMBL GEMs Ktedonobacter racemifer DSM 44963 SOSP1 21: Purine and Pyrimidine Biosynthesis
Organism: Ktedonobacter racemifer DSM 44963 SOSP1 21
24 reactions and 29 genes.
The model file names no subsystems; reactions are grouped by the subsystem or pathway that their identifiers have in BiGG, VMH, KEGG or MetaCyc, so a group may be only a fragment of its pathway.

1. Adenylosuccinate synthase, EC 6.3.4.4
   L-Aspartate + GTP + IMP -> N6-(1,2-Dicarboxyethyl)-AMP + GDP + 2 H+ + Phosphate  (cytosol)
   Genes: WP_007904508.1 or WP_007923275.1

2. Adenylsuccinate lyase, EC 4.3.2.2
   N6-(1,2-Dicarboxyethyl)-AMP <-> AMP + Fumarate  (cytosol)
   Genes: WP_007907498.1

3. Adenylosuccinate lyase, EC 4.3.2.2
   (S)-2-[5-Amino-1-(5-phospho-D-ribosyl)imidazole-4-carboxamido]succinate <-> 5-Amino-1-(5-Phospho-D-ribosyl)imidazole-4-carboxamide + Fumarate  (cytosol)
   Genes: WP_007907498.1

4. Phosphoribosylaminoimidazolecarboxamide formyltransferase, EC 2.1.2.3
   10-Formyltetrahydrofolate + 5-Amino-1-(5-Phospho-D-ribosyl)imidazole-4-carboxamide <-> 5-Formamido-1-(5-phospho-D-ribosyl)imidazole-4-carboxamide + 5,6,7,8-Tetrahydrofolate  (cytosol)
   Genes: WP_007912443.1 or WP_007912517.1

5. IMP cyclohydrolase, EC 3.5.4.10
   H2O + IMP <-> 5-Formamido-1-(5-phospho-D-ribosyl)imidazole-4-carboxamide  (cytosol)
   Genes: WP_007912443.1 or WP_007912517.1

6. Phosphoribosylglycinamide formyltransferase, EC 2.1.2.2
   10-Formyltetrahydrofolate + N1-(5-Phospho-D-ribosyl)glycinamide <-> N2-Formyl-N1-(5-phospho-D-ribosyl)glycinamide + H+ + 5,6,7,8-Tetrahydrofolate  (cytosol)
   Genes: WP_007913130.1 or WP_007915260.1

7. Phosphoribosylaminoimidazole carboxylase (mutase rxn), EC 5.4.99.18
   5-amino-1-(5-phospho-D-ribosyl)imidazole-4-carboxylate <-> 5-phosphoribosyl-5-carboxyaminoimidazole  (cytosol)
   Genes: WP_007906558.1 or WP_007908807.1

8. Aspartate carbamoyltransferase, EC 2.1.3.2
   L-Aspartate + Carbamoyl phosphate -> N-Carbamoyl-L-aspartate + H+ + Phosphate  (cytosol)
   Genes: WP_007905290.1 or WP_007905292.1

9. Dihydroorotase, EC 3.5.2.3
   (S)-Dihydroorotate + H2O <-> N-Carbamoyl-L-aspartate + H+  (cytosol)
   Genes: WP_007905290.1 or WP_040445571.1

10. CTP synthase (glutamine), EC 6.3.4.2
   ATP + L-Glutamine + H2O + UTP -> ADP + CTP + L-Glutamate + 2 H+ + Phosphate  (cytosol)
   Genes: WP_007911971.1 or WP_007913432.1 or WP_007920141.1

11. Dihydoorotic acid dehydrogenase (quinone8)
   (S)-Dihydroorotate + Ubiquinone-8 -> Orotate + Ubiquinol-8  (cytosol)
   Genes: WP_007915788.1

12. Orotate phosphoribosyltransferase, EC 2.4.2.10
   Orotidine 5'-phosphate + Diphosphate <-> Orotate + 5-Phospho-alpha-D-ribose 1-diphosphate  (cytosol)
   Genes: WP_007904288.1 or WP_007905289.1

13. Glutamine phosphoribosyldiphosphate amidotransferase, EC 2.4.2.14
   L-Glutamine + H2O + 5-Phospho-alpha-D-ribose 1-diphosphate -> L-Glutamate + Diphosphate + 5-Phospho-beta-D-ribosylamine  (cytosol)
   Genes: WP_007913132.1

14. Phosphoribosylglycinamide synthase, EC 6.3.4.13
   ATP + Glycine + 5-Phospho-beta-D-ribosylamine <-> ADP + N1-(5-Phospho-D-ribosyl)glycinamide + H+ + Phosphate  (cytosol)
   Genes: WP_007903776.1 or WP_007913131.1

15. Dihydroorotic acid (menaquinone-8)
   (S)-Dihydroorotate + Menaquinone 8 -> Menaquinol 8 + Orotate  (cytosol)
   Genes: WP_007915788.1

16. Dihydoorotic acid dehydrogenase  irreversible, EC 1.3.99.11
   (S)-Dihydroorotate + O2 -> Hydrogen peroxide + Orotate  (cytosol)
   Genes: WP_007915788.1

17. IMP dehydrogenase, EC 1.1.1.205
   H2O + IMP + NAD+ -> H+ + NADH + Xanthosine 5'-phosphate  (cytosol)
   Genes: WP_007910988.1

18. GMP synthase, EC 6.3.5.2
   ATP + Ammonium + Xanthosine 5'-phosphate -> AMP + GMP + 2 H+ + Diphosphate  (cytosol)
   Genes: WP_007913031.1 or WP_007918560.1 or WP_052568337.1

19. Guanylate kinase  GMPdATP, EC 2.7.4.8
   DATP + GMP <-> DADP + GDP  (cytosol)
   Genes: WP_007905935.1

20. GMP synthase, EC 6.3.5.2
   ATP + L-Glutamine + H2O + Xanthosine 5'-phosphate -> AMP + L-Glutamate + GMP + 2 H+ + Diphosphate  (cytosol)
   Genes: WP_007913031.1 or WP_007918560.1 or WP_052568337.1

21. Orotidine-5'-phosphate decarboxylase, EC 4.1.1.23
   H+ + Orotidine 5'-phosphate -> CO2 + UMP  (cytosol)
   Genes: WP_007904288.1 or WP_007905285.1

22. Phosphoribosylaminoimidazole synthase, EC 6.3.3.1
   ATP + 2-(Formamido)-N1-(5-phospho-D-ribosyl)acetamidine -> ADP + 5-amino-1-(5-phospho-D-ribosyl)imidazole + 2 H+ + Phosphate  (cytosol)
   Genes: WP_083814870.1

23. Phosphoribosylaminoimidazole carboxylase, EC 6.3.4.18
   5-amino-1-(5-phospho-D-ribosyl)imidazole + ATP + Bicarbonate -> 5-phosphoribosyl-5-carboxyaminoimidazole + ADP + H+ + Phosphate  (cytosol)
   Genes: WP_007906558.1

24. Phosphoribosylaminoimidazolesuccinocarboxamide synthase, EC 6.3.2.6
   5-amino-1-(5-phospho-D-ribosyl)imidazole-4-carboxylate + L-Aspartate + ATP -> (S)-2-[5-Amino-1-(5-phospho-D-ribosyl)imidazole-4-carboxamido]succinate + ADP + H+ + Phosphate  (cytosol)
   Genes: WP_007913133.1

Genes: WP_007907498.1, WP_007904508.1, WP_007923275.1, WP_007912443.1, WP_007912517.1, WP_007906558.1, WP_007908807.1, WP_007905290.1, WP_007905292.1, WP_007911971.1, WP_007913432.1, WP_007920141.1, WP_007915788.1, WP_040445571.1, WP_007913130.1, WP_007915260.1, WP_007905935.1, WP_007913132.1, WP_007913031.1, WP_007918560.1, WP_052568337.1, WP_007910988.1, WP_007904288.1, WP_007905285.1, WP_007905289.1, WP_007903776.1, WP_007913131.1, WP_083814870.1, WP_007913133.1